# Cysteine and methionine metabolism - Thermoanaerobacter kivui
KEGG pathway tki00270
Organism: Thermoanaerobacter kivui (Prokaryotes > Bacteria > Clostridia > Thermoanaerobacter)
Projected from a reference pathway through KEGG orthologs, so not all of it need apply to this organism.
Class: Metabolism > Amino acid metabolism

Cysteine biosynthesis, serine => cysteine (module M00021, complete in this genome)
1) L-Serine <=> O-Acetyl-L-serine. L-Serine + Acetyl-CoA <=> O-Acetyl-L-serine + CoA (R00586, EC 2.3.1.30). Catalysed by serine O-acetyltransferase: cysE (TKV_c20790).
2) O-Acetyl-L-serine + Hydrogen sulfide => L-Cysteine. O-Acetyl-L-serine + Hydrogen sulfide <=> L-Cysteine + Acetate (R00897, EC 2.5.1.47). Catalysed by cysteine synthase: cysK (TKV_c11240).

Methionine biosynthesis, aspartate => homoserine => methionine (module M00017, partly present)
1) L-Aspartate => 4-Phospho-L-aspartate. ATP + L-Aspartate <=> ADP + 4-Phospho-L-aspartate (R00480, EC 2.7.2.4). Catalysed by aspartate kinase: dapG (TKV_c12990).
2) 4-Phospho-L-aspartate => L-Aspartate 4-semialdehyde. L-Aspartate 4-semialdehyde + Orthophosphate + NADP+ <=> 4-Phospho-L-aspartate + NADPH + H+ (R02291, EC 1.2.1.11). Catalysed by aspartate-semialdehyde dehydrogenase: asd (TKV_c08580).
3) L-Aspartate 4-semialdehyde <=> L-Homoserine. L-Homoserine + NAD+ <=> L-Aspartate 4-semialdehyde + NADH + H+ (R01773, EC 1.1.1.3). Catalysed by homoserine dehydrogenase: hom2 (TKV_c23410), hom1 (TKV_c18640). Alternatively: L-Homoserine + NADP+ <=> L-Aspartate 4-semialdehyde + NADPH + H+ (R01775, EC 1.1.1.3). Catalysed by homoserine dehydrogenase: hom2, hom1.
4) L-Homoserine <=> O-Succinyl-L-homoserine. Succinyl-CoA + L-Homoserine <=> CoA + O-Succinyl-L-homoserine (R01777, EC 2.3.1.46). Catalysed by homoserine O-acetyltransferase/O-succinyltransferase: metX (TKV_c18620).
5) O-Succinyl-L-homoserine => L-Cystathionine. Reaction R03260. No gene is listed for this step.
6) From the product of step 3: L-Homoserine => O-Phospho-L-homoserine. ATP + L-Homoserine <=> ADP + O-Phospho-L-homoserine (R01771, EC 2.7.1.39). Catalysed by homoserine kinase: thrB (TKV_c23390).
7) O-Phospho-L-homoserine => L-Cystathionine. Reaction R13363. No gene is listed for this step.
8) L-Cystathionine => L-Homocysteine. L-Cystathionine + H2O <=> L-Homocysteine + Ammonia + Pyruvate (R01286, EC 4.4.1.13). Catalysed by cysteine-S-conjugate beta-lyase: patB (TKV_c02200).
9) L-Homocysteine => L-Methionine. 5-Methyltetrahydrofolate + L-Homocysteine <=> Tetrahydrofolate + L-Methionine (R00946, EC 2.1.1.13). Catalysed by 5-methyltetrahydrofolate--homocysteine methyltransferase: metH (TKV_c16750).

Cysteine biosynthesis, methionine => cysteine (module M00609, partly present)
1) L-Methionine => S-Adenosyl-L-methionine. Orthophosphate + Diphosphate + S-Adenosyl-L-methionine <=> ATP + L-Methionine + H2O (R00177, EC 2.5.1.6). Catalysed by S-adenosylmethionine synthetase: metK (TKV_c04750).
2) S-Adenosyl-L-methionine => S-Adenosyl-L-homocysteine. Reaction R10404. No gene is listed for this step.
3) S-Adenosyl-L-homocysteine => S-Ribosyl-L-homocysteine. S-Adenosyl-L-homocysteine + H2O <=> S-Ribosyl-L-homocysteine + Adenine (R00194, EC 3.2.2.9). Catalysed by adenosylhomocysteine nucleosidase: mtnN (TKV_c14920).
4) S-Ribosyl-L-homocysteine => L-Homocysteine. S-Ribosyl-L-homocysteine <=> (S)-4,5-Dihydroxypentane-2,3-dione + L-Homocysteine (R01291, EC 4.4.1.21). Catalysed by S-ribosylhomocysteine lyase: luxS (TKV_c05790).
5) L-Homocysteine => L-Cystathionine. Reaction R10305. No gene is listed for this step.
6) L-Cystathionine <=> L-Cysteine. Reaction R01001. No gene is listed for this step.

Further reactions
S-Adenosyl-L-methionine => S-Adenosylmethioninamine. S-Adenosyl-L-methionine + H+ <=> S-Adenosylmethioninamine + CO2 (R00178, EC 4.1.1.50). Catalysed by S-adenosylmethionine decarboxylase: speH (TKV_c12710).
S-Adenosylmethioninamine => 5'-Methylthioadenosine. S-Adenosylmethioninamine + Putrescine <=> 5'-Methylthioadenosine + Spermidine (R01920, EC 2.5.1.16). Catalysed by spermidine synthase: speE (TKV_c12560).
5'-Methylthioadenosine => 5-Methylthio-D-ribose. 5'-Methylthioadenosine + H2O <=> Adenine + 5-Methylthio-D-ribose (R01401, EC 3.2.2.9). Catalysed by adenosylhomocysteine nucleosidase: mtnN.
5'-Methylthioadenosine => S-Methyl-5-thio-D-ribose 1-phosphate. 5'-Methylthioadenosine + Orthophosphate <=> Adenine + S-Methyl-5-thio-D-ribose 1-phosphate (R01402, EC 2.4.2.28). Catalysed by purine-nucleoside/S-methyl-5'-thioadenosine phosphorylase / adenosine deaminase: TKV_c01790.
2-Hydroxy-3-keto-5-methylthiopentenyl-1-phosphate => 1,2-Dihydroxy-5-(methylthio)pent-1-en-3-one. 2-Hydroxy-3-keto-5-methylthiopentenyl-1-phosphate + H2O <=> 1,2-Dihydroxy-5-(methylthio)pent-1-en-3-one + Orthophosphate (R07394, EC 3.1.3.87). Catalysed by 2-hydroxy-3-keto-5-methylthiopentenyl-1-phosphate phosphatase: mtnX (TKV_c21900).
Methanethiol => L-Methionine. O-Acetyl-L-homoserine + Methanethiol <=> L-Methionine + Acetate (R00651, EC 2.5.1.49). Catalysed by O-acetylhomoserine (thiol)-lyase: mdeA (TKV_c18630).
L-Homoserine => O-Acetyl-L-homoserine. Acetyl-CoA + L-Homoserine <=> CoA + O-Acetyl-L-homoserine (R01776, EC 2.3.1.31). Catalysed by homoserine O-acetyltransferase/O-succinyltransferase: metX.
O-Acetyl-L-homoserine => L-Homocysteine. O-Acetyl-L-homoserine + Hydrogen sulfide <=> L-Homocysteine + Acetate (R01287, EC 2.5.1.49). Catalysed by O-acetylhomoserine (thiol)-lyase: mdeA.
O-Acetyl-L-homoserine => L-Homocysteine. O-Acetyl-L-homoserine + Thiosulfate + Thioredoxin + H+ <=> L-Homocysteine + Sulfite + Thioredoxin disulfide + Acetate (R02026). Catalysed by O-acetylhomoserine (thiol)-lyase: mdeA.
2-Oxobutanoate <=> (S)-2-Aminobutanoate. (S)-2-Aminobutanoate + 2-Oxoglutarate <=> 2-Oxobutanoate + L-Glutamate (R10991, EC 2.6.1.42). Catalysed by branched-chain amino acid aminotransferase: ilvE (TKV_c09630).
L-Cysteine <=> Pyruvate. L-Cysteine + H2O <=> Hydrogen sulfide + Pyruvate + Ammonia (R00782, EC 4.4.1.13). Catalysed by cysteine-S-conjugate beta-lyase: patB.
3-Sulfino-L-alanine => 3-Sulfinylpyruvate. 3-Sulfino-L-alanine + 2-Oxoglutarate <=> 3-Sulfinylpyruvate + L-Glutamate (R02619, EC 2.6.1.1). Catalysed by aspartate aminotransferase: TKV_c12840.
Mercaptopyruvate => 3-Mercaptolactate. 3-Mercaptolactate + NAD+ <=> Mercaptopyruvate + NADH + H+ (R03104, EC 1.1.1.27). Catalysed by L-lactate dehydrogenase: ldh1 (TKV_c02310).
L-Cysteine <=> Mercaptopyruvate. L-Cysteine + 2-Oxoglutarate <=> Mercaptopyruvate + Glutamate (R00896, EC 2.6.1.1). Catalysed by aspartate aminotransferase: TKV_c12840.
L-Cysteate <=> 3-Sulfopyruvate. L-Cysteate + 2-Oxoglutarate <=> 3-Sulfopyruvate + L-Glutamate (R02433, EC 2.6.1.1). Catalysed by aspartate aminotransferase: TKV_c12840.
L-Cystine => Thiocysteine. L-Cystine + H2O <=> Pyruvate + Ammonia + Thiocysteine (R02408, EC 4.4.1.13). Catalysed by cysteine-S-conjugate beta-lyase: patB.
L-Serine => Dehydroalanine. L-Serine <=> Dehydroalanine + H2O (R00590, EC 4.3.1.17). Catalysed by L-serine dehydratase: sdhB (TKV_c10810), sdhA (TKV_c10820).
3-Phosphonooxypyruvate <=> 3-Phospho-D-glycerate. 3-Phospho-D-glycerate + NAD+ <=> 3-Phosphonooxypyruvate + NADH + H+ (R01513, EC 1.1.1.95). Catalysed by D-3-phosphoglycerate dehydrogenase / 2-oxoglutarate reductase: serA (TKV_c23340).
O-Phospho-L-serine => L-Cysteine. O-Phospho-L-serine + Hydrogen sulfide <=> L-Cysteine + Orthophosphate (R07274, EC 2.5.1.47). Catalysed by cysteine synthase: cysK.
L-Methionine S-oxide => L-Methionine. L-Methionine + Thioredoxin disulfide + H2O <=> L-Methionine S-oxide + Thioredoxin (R02025, EC 1.8.4.14). Catalysed by L-methionine (R)-S-oxide reductase: TKV_c16110, TKV_c16120.

Modules complete in this genome
Cysteine biosynthesis, serine => cysteine (M00021)
